Aminoacyl-tRNA biosynthesis - Erwinia amylovora ATCC 49946
KEGG pathway eay00970
Organism: Erwinia amylovora ATCC 49946 (Prokaryotes > Bacteria > Enterobacteria > Erwinia)
Genes are placed on KEGG's reference pathway by orthology. The organism may not use every step.
Class: Genetic Information Processing > Translation

Reactions:
* L-Tyrosine => L-Tyrosyl-tRNA(Tyr). ATP + L-Tyrosine + tRNA(Tyr) <=> AMP + Diphosphate + L-Tyrosyl-tRNA(Tyr) (R02918, EC 6.1.1.1). Catalysed by tyrosyl-tRNA synthetase: tyrS (EAM_1681).
* L-Alanine => L-Alanyl-tRNA. ATP + L-Alanine + tRNA(Ala) <=> AMP + Diphosphate + L-Alanyl-tRNA (R03038, EC 6.1.1.7). Catalysed by alanyl-tRNA synthetase: alaS (EAM_2638).
* L-Arginine => L-Arginyl-tRNA(Arg). ATP + L-Arginine + tRNA(Arg) <=> AMP + Diphosphate + L-Arginyl-tRNA(Arg) (R03646, EC 6.1.1.19). Catalysed by arginyl-tRNA synthetase: argS (EAM_2018).
* L-Asparagine => L-Asparaginyl-tRNA(Asn). ATP + L-Asparagine + tRNA(Asn) <=> AMP + Diphosphate + L-Asparaginyl-tRNA(Asn) (R03648, EC 6.1.1.22). Catalysed by asparaginyl-tRNA synthetase: asnS (EAM_1358).
* L-Cysteine => L-Cysteinyl-tRNA(Cys). ATP + L-Cysteine + tRNA(Cys) <=> AMP + Diphosphate + L-Cysteinyl-tRNA(Cys) (R03650, EC 6.1.1.16). Catalysed by cysteinyl-tRNA synthetase: cysS (EAM_1063).
* L-Glutamine => Glutaminyl-tRNA. ATP + L-Glutamine + tRNA(Gln) <=> AMP + Diphosphate + Glutaminyl-tRNA (R03652, EC 6.1.1.18). Catalysed by glutaminyl-tRNA synthetase: glnS (EAM_1149).
* Glycine => Glycyl-tRNA(Gly). ATP + Glycine + tRNA(Gly) <=> AMP + Diphosphate + Glycyl-tRNA(Gly) (R03654, EC 6.1.1.14). Catalysed by glycyl-tRNA synthetase alpha chain: glyQ (EAM_3411); glycyl-tRNA synthetase beta chain: glyS (EAM_3412).
* L-Histidine => L-Histidyl-tRNA(His). ATP + L-Histidine + tRNA(His) <=> AMP + Diphosphate + L-Histidyl-tRNA(His) (R03655, EC 6.1.1.21). Catalysed by histidyl-tRNA synthetase: EAM_0406, hisS (EAM_2474).
* L-Isoleucine => L-Isoleucyl-tRNA(Ile). ATP + L-Isoleucine + tRNA(Ile) <=> AMP + Diphosphate + L-Isoleucyl-tRNA(Ile) (R03656, EC 6.1.1.5). Catalysed by isoleucyl-tRNA synthetase: ileS (EAM_0655).
* L-Leucine => L-Leucyl-tRNA. ATP + L-Leucine + tRNA(Leu) <=> AMP + Diphosphate + L-Leucyl-tRNA (R03657, EC 6.1.1.4). Catalysed by leucyl-tRNA synthetase: leuS (EAM_1131).
* L-Lysine => L-Lysyl-tRNA. ATP + L-Lysine + tRNA(Lys) <=> AMP + Diphosphate + L-Lysyl-tRNA (R03658, EC 6.1.1.6). Catalysed by lysyl-tRNA synthetase, class II: lysS (EAM_2775).
* L-Methionine => L-Methionyl-tRNA. ATP + L-Methionine + tRNA(Met) <=> AMP + Diphosphate + L-Methionyl-tRNA (R03659, EC 6.1.1.10). Catalysed by methionyl-tRNA synthetase: metG (EAM_2199).
* L-Methionyl-tRNA + 10-Formyltetrahydrofolate <=> Tetrahydrofolate + N-Formylmethionyl-tRNA (R03940, EC 2.1.2.9). Catalysed by methionyl-tRNA formyltransferase: fmt (EAM_3163).
* L-Phenylalanine => L-Phenylalanyl-tRNA(Phe). ATP + L-Phenylalanine + tRNA(Phe) <=> AMP + Diphosphate + L-Phenylalanyl-tRNA(Phe) (R03660, EC 6.1.1.20). Catalysed by phenylalanyl-tRNA synthetase alpha chain: pheS (EAM_1631); phenylalanyl-tRNA synthetase beta chain: pheT (EAM_1632).
* L-Proline => L-Prolyl-tRNA(Pro). ATP + L-Proline + tRNA(Pro) <=> AMP + Diphosphate + L-Prolyl-tRNA(Pro) (R03661, EC 6.1.1.15). Catalysed by prolyl-tRNA synthetase: proS (EAM_0844).
* L-Serine => L-Seryl-tRNA(Ser). ATP + L-Serine + tRNA(Ser) <=> AMP + Diphosphate + L-Seryl-tRNA(Ser) (R03662, EC 6.1.1.11). Catalysed by seryl-tRNA synthetase: serS (EAM_1332).
* L-Threonine => L-Threonyl-tRNA(Thr). ATP + L-Threonine + tRNA(Thr) <=> AMP + Diphosphate + L-Threonyl-tRNA(Thr) (R03663, EC 6.1.1.3). Catalysed by threonyl-tRNA synthetase: thrS (EAM_1627).
* L-Tryptophan => L-Tryptophanyl-tRNA(Trp). ATP + L-Tryptophan + tRNA(Trp) <=> AMP + Diphosphate + L-Tryptophanyl-tRNA(Trp) (R03664, EC 6.1.1.2). Catalysed by tryptophanyl-tRNA synthetase: trpS (EAM_3234).
* L-Valine => L-Valyl-tRNA(Val). ATP + L-Valine + tRNA(Val) <=> AMP + Diphosphate + L-Valyl-tRNA(Val) (R03665, EC 6.1.1.9). Catalysed by valyl-tRNA synthetase: valS (EAM_3046).
* L-Aspartate => L-Aspartyl-tRNA(Asp). tRNA(Asp) + L-Aspartate + ATP <=> L-Aspartyl-tRNA(Asp) + Diphosphate + AMP (R05577, EC 6.1.1.12). Catalysed by aspartyl-tRNA synthetase: aspS (EAM_2008).
* L-Glutamate => L-Glutamyl-tRNA(Glu). tRNA(Glu) + L-Glutamate + ATP <=> L-Glutamyl-tRNA(Glu) + Diphosphate + AMP (R05578, EC 6.1.1.17). Catalysed by glutamyl-tRNA synthetase: gltX (EAM_2382).
* L-Serine => L-Seryl-tRNA(Sec). ATP + L-Serine + tRNA(Sec) <=> AMP + Diphosphate + L-Seryl-tRNA(Sec) (R08218, EC 6.1.1.11). Catalysed by seryl-tRNA synthetase: serS.
* L-Seryl-tRNA(Sec) => L-Selenocysteinyl-tRNA(Sec). L-Seryl-tRNA(Sec) + Selenophosphoric acid <=> L-Selenocysteinyl-tRNA(Sec) + Orthophosphate (R08219, EC 2.9.1.1). Catalysed by L-seryl-tRNA(Ser) seleniumtransferase: EAM_0475.

Other genes on the map:
* tRNA-Ala (EAM_t002): tRNA-Ala [K14218]
* tRNA-Ala (EAM_t017): tRNA-Ala [K14218]
* tRNA-Ala (EAM_t027): tRNA-Ala [K14218]
* tRNA-Ala (EAM_t058): tRNA-Ala [K14218]
* tRNA-Ala (EAM_t059): tRNA-Ala [K14218]
* tRNA-Ala (EAM_t064): tRNA-Ala [K14218]
* tRNA-Arg (EAM_t006): tRNA-Arg [K14219]
* tRNA-Arg (EAM_t030): tRNA-Arg [K14219]
* tRNA-Arg (EAM_t057): tRNA-Arg [K14219]
* tRNA-Arg (EAM_t066): tRNA-Arg [K14219]
* tRNA-Arg (EAM_t067): tRNA-Arg [K14219]
* tRNA-Arg (EAM_t068): tRNA-Arg [K14219]
* tRNA-Asn (EAM_t052): tRNA-Asn [K14220]
* tRNA-Asn (EAM_t053): tRNA-Asn [K14220]
* tRNA-Asn (EAM_t054): tRNA-Asn [K14220]
* tRNA-Asn (EAM_t055): tRNA-Asn [K14220]
* tRNA-Asp (EAM_t004): tRNA-Asp [K14221]
* tRNA-Asp (EAM_t028): tRNA-Asp [K14221]
* tRNA-Asp (EAM_t029): tRNA-Asp [K14221]
* tRNA-Cys (EAM_t045): tRNA-Cys [K14222]
* tRNA-Gln (EAM_t032): tRNA-Gln [K14223]
* tRNA-Gln (EAM_t033): tRNA-Gln [K14223]
* tRNA-Gln (EAM_t035): tRNA-Gln [K14223]
* tRNA-Glu (EAM_t003): tRNA-Glu [K14224]
* tRNA-Glu (EAM_t011): tRNA-Glu [K14224]
* tRNA-Glu (EAM_t078): tRNA-Glu [K14224]
* tRNA-Gly (EAM_t014): tRNA-Gly [K14225]
* tRNA-Gly (EAM_t019): tRNA-Gly [K14225]
* tRNA-Gly (EAM_t020): tRNA-Gly [K14225]
* tRNA-Gly (EAM_t021): tRNA-Gly [K14225]
* tRNA-Gly (EAM_t031): tRNA-Gly [K14225]
* tRNA-Gly (EAM_t044): tRNA-Gly [K14225]
* tRNA-His (EAM_t007): tRNA-His [K14226]
* tRNA-Ile (EAM_t001): tRNA-Ile [K14227]
* tRNA-Ile (EAM_t016): tRNA-Ile [K14227]
* tRNA-Ile (EAM_t026): tRNA-Ile [K14227]
* tRNA-Ile (EAM_t065): tRNA-Ile [K14227]
* tRNA-Leu (EAM_t008): tRNA-Leu [K14228]
* tRNA-Leu (EAM_t023): tRNA-Leu [K14228]
* tRNA-Leu (EAM_t024): tRNA-Leu [K14228]
* tRNA-Leu (EAM_t025): tRNA-Leu [K14228]
* tRNA-Leu (EAM_t036): tRNA-Leu [K14228]
* tRNA-Leu (EAM_t046): tRNA-Leu [K14228]
* tRNA-Leu (EAM_t074): tRNA-Leu [K14228]
* tRNA-Leu (EAM_t076): tRNA-Leu [K14228]
* tRNA-Lys (EAM_t038): tRNA-Lys [K14229]
* tRNA-Lys (EAM_t039): tRNA-Lys [K14229]
* tRNA-Lys (EAM_t041): tRNA-Lys [K14229]
* tRNA-Lys (EAM_t063): tRNA-Lys [K14229]
* tRNA-Met (EAM_t022): tRNA-Met [K14230]
* tRNA-Met (EAM_t034): tRNA-Met [K14230]
* tRNA-Met (EAM_t037): tRNA-Met [K14230]
* tRNA-Met (EAM_t070): tRNA-Met [K14230]
* tRNA-Met (EAM_t071): tRNA-Met [K14230]
* tRNA-Met (EAM_t072): tRNA-Met [K14230]
* tRNA-Met (EAM_t075): tRNA-Met [K14230]
* tRNA-Phe (EAM_t018): tRNA-Phe [K14231]
* tRNA-Phe (EAM_t073): tRNA-Phe [K14231]
* tRNA-Pro (EAM_t009): tRNA-Pro [K14232]
* tRNA-Pro (EAM_t010): tRNA-Pro [K14232]
* tRNA-Pro (EAM_t056): tRNA-Pro [K14232]
* tRNA-Ser (EAM_t042): tRNA-Ser [K14233]
* tRNA-Ser (EAM_t043): tRNA-Ser [K14233]
* tRNA-Ser (EAM_t050): tRNA-Ser [K14233]
* EAM_t051: tRNA-Ser [K14233]
* tRNA-Ser (EAM_t069): tRNA-Ser [K14233]
* tRNA-Thr (EAM_t012): tRNA-Thr [K14234]
* tRNA-Thr (EAM_t015): tRNA-Thr [K14234]
* tRNA-Thr (EAM_t077): tRNA-Thr [K14234]
* tRNA-Trp (EAM_t005): tRNA-Trp [K14235]
* tRNA-Tyr (EAM_t013): tRNA-Tyr [K14236]
* tRNA-Tyr (EAM_t049): tRNA-Tyr [K14236]
* tRNA-Val (EAM_t040): tRNA-Val [K14237]
* tRNA-Val (EAM_t047): tRNA-Val [K14237]
* tRNA-Val (EAM_t048): tRNA-Val [K14237]
* EAM_t060: tRNA-Val [K14237]
* EAM_t061: tRNA-Val [K14237]
* tRNA-Val (EAM_t062): tRNA-Val [K14237]
